Medtr2g088170 targets
Medicago truncatula, PlantRegMap

Method: promoter motif matches that lie in conserved elements or pass the FunTFBS conservation filter

Targets with a functional binding site (FunTFBS) (25):
Medtr8g078940 Medtr3g099350 Medtr3g069080 Medtr7g114360 Medtr3g082090 Medtr4g046020 Medtr4g127790 Medtr7g011710 Medtr8g432550 Medtr8g008880 Medtr2g021430 Medtr2g023560 Medtr7g083000 Medtr6g033275 Medtr8g022750 Medtr4g022670 Medtr1g111840 Medtr8g052290 Medtr1g107445 Medtr3g465920 Medtr6g006810 Medtr1g093840 Medtr6g033535 Medtr1g040395 Medtr2g090095

Targets with a motif in a conserved element (77):
Medtr1g039010, Medtr7g060420, Medtr3g065160, Medtr8g103520, Medtr1g107165, Medtr3g067965, Medtr3g068170, Medtr8g008735, Medtr3g105005, Medtr2g078060, Medtr7g096330, Medtr4g023610, Medtr4g104990, Medtr8g063580, Medtr1g033560, Medtr4g134790, Medtr8g006610, Medtr5g015670, Medtr0350s0040, Medtr6g027800, Medtr8g099420, Medtr3g068075, Medtr2g103750, Medtr7g058660, Medtr8g104010,
Medtr2g100540, Medtr4g022700, Medtr4g101860, Medtr5g034000, Medtr1g109200, Medtr7g072330, Medtr1g034190, Medtr2g024080, Medtr4g046870, Medtr4g124910, Medtr5g066000, Medtr8g017580, Medtr1g057600, Medtr1g102670, Medtr5g008340, Medtr8g058603, Medtr4g018970, Medtr2g044850, Medtr7g117110, Medtr1g066720, Medtr4g016600, Medtr1g101000, Medtr3g029850, Medtr4g118000, Medtr2g044020,
Medtr4g104040, Medtr1g076790, Medtr7g005740, Medtr8g077210, Medtr4g061200, Medtr0036s0210, Medtr8g030620, Medtr7g069250, Medtr1g036780, Medtr3g108360, Medtr8g007340, Medtr1g086340, Medtr5g079910, Medtr7g108840, Medtr5g013970, Medtr8g077205, Medtr1g076800, Medtr4g086170, Medtr3g078860, Medtr2g100530, Medtr1g112980, Medtr3g005510, Medtr8g087530, Medtr3g105765, Medtr2g015520,
Medtr2g449780, Medtr5g430420
